# Cell cycle organisation > mitosis and meiosis > sister chromatid separation > spindle assembly checkpoint machinery > checkpoint protein (MAD3/BUBR1)

Organism: Dioscorea dumetorum
Source: MapMan bin assignment (PLAZA 5.0)

Genes assigned to this bin (3):
- DDU273G0374
- DDU550G0339
- DDU775G0150

Identifier: 13.3.4.5.5
Parent bin: Cell cycle organisation > mitosis and meiosis > sister chromatid separation > spindle assembly checkpoint machinery
